Lipids in Serinicoccus profundi MCCC 1A05965
Subsystem of EMBL GEMs Serinicoccus profundi MCCC 1A05965, a genome-scale metabolic model of Serinicoccus profundi MCCC 1A05965. It holds 6 reactions and 5 genes.
The model file names no subsystems; reactions are grouped by the subsystem or pathway that their identifiers have in BiGG, VMH, KEGG or MetaCyc, so a group may be only a fragment of its pathway.

1. Acetyl CoA C acyltransferase  decanoyl CoA, EC 2.3.1.16
   Acetyl-CoA + Decanoyl CoA <-> 3-Oxododecanoyl-CoA + CoA  (cytosol)
   Genes: WP_010149229.1

2. Acetyl CoA C acyltransferase  dodecanoyl CoA
   Acetyl-CoA + Dodecanoyl CoA n C120CoA <-> 3-Oxotetradecanoyl-CoA + CoA  (cytosol)
   Genes: WP_010149229.1

3. Acyl CoA dehydrogenase  2 methylbutnoyl CoA, EC 1.3.99.2
   O2 + 2 2-Methylbutanoyl-CoA -> 2 H2O + 2 Trans-2-Methylbut-2-enoyl-CoA  (cytosol)
   Genes: WP_010147835.1

4. Acyl CoA dehydrogenase  decanoyl CoA, EC 1.1.1, 1.3.99.3
   NAD+ + Decanoyl CoA <-> Trans-Dec-2-enoyl-CoA + H+ + NADH  (cytosol)
   Genes: WP_010147835.1 or WP_010148802.1

5. Acyl CoA dehydrogenase  dodecanoyl CoA
   NAD+ + Dodecanoyl CoA n C120CoA <-> H+ + NADH + Trans Dodec 2 enoyl CoA  (cytosol)
   Genes: WP_010147835.1 or WP_010148802.1

6. B-ketoacyl synthetase (n-C14:0), EC 2.3.1.41
   Acetyl-CoA + 17 H+ + 6 Malonyl-CoA + 12 NADPH -> 6 CO2 + 7 CoA + 5 H2O + 12 NADP+ + Tetradecanoate (n-C14:0)  (cytosol)
   Genes: WP_010146544.1 and WP_010149226.1

Genes: WP_010149229.1, WP_010147835.1, WP_010148802.1, WP_010146544.1, WP_010149226.1